Organism: Rosellinia necatrix. Proteins placed by automatic annotation (unreviewed entries).

Sub-pathway: isopentenyl diphosphate from (R)-mevalonate
Step 1 of 3: mevalonate kinase (EC 2.7.1.36). Genes: SAMD00023353_0600550 (A0A1S7ULI5)
  (R)-mevalonate + ATP = (R)-5-phosphomevalonate + ADP + H(+) [RHEA:17065]
Step 2 of 3: phosphomevalonate kinase (EC 2.7.4.2). Genes: SAMD00023353_12500100 (A0A1W2TXH3)
  (R)-5-phosphomevalonate + ATP = (R)-5-diphosphomevalonate + ADP [RHEA:16341]
Step 3 of 3: diphosphomevalonate decarboxylase (EC 4.1.1.33). Genes: A0A1W2TL68
  (R)-5-diphosphomevalonate + ATP = isopentenyl diphosphate + ADP + CO2 + phosphate [RHEA:23732]

Not placed at a step:
Other members. Genes: SAMD00023353_10000170 (A0A1W2TWL1)

Pathway: isopentenyl diphosphate biosynthesis via mevalonate pathway (isoprenoid biosynthesis) in Rosellinia necatrix.
